# Photosynthesis > photophosphorylation > linear electron flow > ferredoxin electron carrier activities

Organism: Medicago truncatula
Source: MapMan bin assignment (PLAZA 5.0)

Photosynthesis > photophosphorylation > linear electron flow > ferredoxin electron carrier activities > NADP-reduction-targeted ferredoxin (Fd) (6):
- Medtr1g112030
- Medtr1g112050
- Medtr2g006290
- Medtr2g086510
- Medtr4g053120
- Medtr8g088720

Photosynthesis > photophosphorylation > linear electron flow > ferredoxin electron carrier activities > non-NADP-reduction-targeted ferredoxin (FdC) (2):
Medtr4g098490 Medtr5g006320

Identifier: 1.1.5.1
Parent bin: Photosynthesis > photophosphorylation > linear electron flow
Child terms with annotated genes: Photosynthesis > photophosphorylation > linear electron flow > ferredoxin electron carrier activities > NADP-reduction-targeted ferredoxin (Fd) (6); Photosynthesis > photophosphorylation > linear electron flow > ferredoxin electron carrier activities > non-NADP-reduction-targeted ferredoxin (FdC) (2)
